A KEGG organism pathway
Organism: Gordonia jinghuaiqii (Prokaryotes > Bacteria > Actinomycetota > Gordonia)
Genes are placed on KEGG's reference pathway by orthology. The organism may not use every step.

Reaction sequence 1 (genes listed for only part of it):
1) CO2 + D-Ribulose 1,5-bisphosphate => 3-Phospho-D-glycerate. Reaction R00024. No gene is listed for this step.
2) 3-Phospho-D-glycerate => 3-Phospho-D-glyceroyl phosphate. ATP + 3-Phospho-D-glycerate <=> ADP + 3-Phospho-D-glyceroyl phosphate (R01512, EC 2.7.2.3). Catalysed by phosphoglycerate kinase: H1R19_11420.
3) 3-Phospho-D-glyceroyl phosphate => D-Glyceraldehyde 3-phosphate. D-Glyceraldehyde 3-phosphate + Orthophosphate + NAD+ <=> 3-Phospho-D-glyceroyl phosphate + NADH + H+ (R01061, EC 1.2.1.12). Catalysed by glyceraldehyde 3-phosphate dehydrogenase (phosphorylating): gap (H1R19_11415).
4) D-Glyceraldehyde 3-phosphate <=> Glycerone phosphate (R01015, EC 5.3.1.1). Catalysed by triosephosphate isomerase (TIM): H1R19_11425.
5) D-Glyceraldehyde 3-phosphate + Glycerone phosphate => D-Fructose 1,6-bisphosphate. D-Fructose 1,6-bisphosphate <=> Glycerone phosphate + D-Glyceraldehyde 3-phosphate (R01068, EC 4.1.2.13). Catalysed by fructose-bisphosphate aldolase, class II: fbaA (H1R19_19345).
6) D-Fructose 1,6-bisphosphate => D-Fructose 6-phosphate. D-Fructose 1,6-bisphosphate + H2O <=> D-Fructose 6-phosphate + Orthophosphate (R00762, EC 3.1.3.11). Catalysed by fructose-1,6-bisphosphatase II: glpX (H1R19_08055).
7) D-Fructose 6-phosphate + D-Glyceraldehyde 3-phosphate <=> D-Erythrose 4-phosphate + D-Xylulose 5-phosphate (R01067, EC 2.2.1.1). Catalysed by transketolase: H1R19_11460.
8) D-Erythrose 4-phosphate + Glycerone phosphate => Sedoheptulose 1,7-bisphosphate. Sedoheptulose 1,7-bisphosphate <=> Glycerone phosphate + D-Erythrose 4-phosphate (R01829, EC 4.1.2.13). Catalysed by fructose-bisphosphate aldolase, class II: fbaA.
9) From the product of step 7: D-Erythrose 4-phosphate + D-Fructose 6-phosphate => Sedoheptulose 7-phosphate + D-Glyceraldehyde 3-phosphate. Sedoheptulose 7-phosphate + D-Glyceraldehyde 3-phosphate <=> D-Erythrose 4-phosphate + D-Fructose 6-phosphate (R08575, EC 2.2.1.2). Catalysed by transaldolase: tal (H1R19_11455).
10) From the product of step 8: Sedoheptulose 1,7-bisphosphate => Sedoheptulose 7-phosphate. Reaction R01845. No gene is listed for this step.
11) Sedoheptulose 7-phosphate + D-Glyceraldehyde 3-phosphate <=> D-Ribose 5-phosphate + D-Xylulose 5-phosphate (R01641, EC 2.2.1.1). Catalysed by transketolase: H1R19_11460.
12) D-Ribose 5-phosphate <=> D-Ribulose 5-phosphate (R01056, EC 5.3.1.6). Catalysed by ribose 5-phosphate isomerase B: H1R19_09795.
13) From the product of step 11: D-Xylulose 5-phosphate => D-Ribulose 5-phosphate. D-Ribulose 5-phosphate <=> D-Xylulose 5-phosphate (R01529, EC 5.1.3.1). Catalysed by ribulose-phosphate 3-epimerase: rpe (H1R19_11365).
14) D-Ribulose 5-phosphate => D-Ribulose 1,5-bisphosphate. Reaction R01523. No gene is listed for this step.

Reaction sequence 2 (genes listed for only part of it):
1) Phosphoenolpyruvate => Oxaloacetate. Orthophosphate + Oxaloacetate <=> H2O + Phosphoenolpyruvate + CO2 (R00345, EC 4.1.1.31). Catalysed by phosphoenolpyruvate carboxylase: ppc (H1R19_11435).
2) Oxaloacetate => (S)-Malate. Reaction R00343. No gene is listed for this step.
3) (S)-Malate <=> Pyruvate + CO2. Reaction R00216. No gene is listed for this step.
4) Pyruvate => Phosphoenolpyruvate. ATP + Pyruvate + Orthophosphate <=> AMP + Phosphoenolpyruvate + Diphosphate (R00206, EC 2.7.9.1). Catalysed by pyruvate, orthophosphate dikinase: H1R19_05625, H1R19_12325.

This pathway is Carbon fixation in photosynthetic organisms - Gordonia jinghuaiqii.
KEGG pathway gji00710
Class: Metabolism > Energy metabolism
